Coenzyme metabolism > iron-sulfur cluster assembly machinery
Schrenkiella parvula, MapMan bin assignment (PLAZA 5.0)

Identifier: 7.11
Parent bin: Coenzyme metabolism
Child terms with annotated genes: Coenzyme metabolism > iron-sulfur cluster assembly machinery > plastidial SUF system (16); Coenzyme metabolism > iron-sulfur cluster assembly machinery > mitochondrial ISC system (18); Coenzyme metabolism > iron-sulfur cluster assembly machinery > cytosolic CIA system (8); Coenzyme metabolism > iron-sulfur cluster assembly machinery > plastid-to-cytosol iron-sulfur cluster transfer (1)

Coenzyme metabolism > iron-sulfur cluster assembly machinery > plastidial SUF system (16):
Sp6g33580, Sp1g07150, Sp7g24460, Sp3g24440, Sp6g01820, Sp7g23940, Sp6g12320, Sp6g26660, Sp6g11560, Sp2g27750, Sp5g22820, Sp6g04170, Sp2g03530, Sp3g08990, Sp1g28400, Sp1g09130

Coenzyme metabolism > iron-sulfur cluster assembly machinery > mitochondrial ISC system (18):
Sp3g30040, Sp6g03280, Sp6g36440, Sp1g38060, Sp7g19170, Sp7g35550, Sp6g33780, Sp6g19930, Sp7g18120, Sp7g20350, Sp3g18970, Sp6g03630, Sp7g30130, Sp1g36760, Sp7g26600, Sp2g24450, Sp6g05370, Sp2g28820

Coenzyme metabolism > iron-sulfur cluster assembly machinery > cytosolic CIA system (8):
- Sp2g18530
- Sp5g11370
- Sp5g23360
- Sp3g01340
- Sp6g25920
- Sp4g05920
- Sp3g17870
- Sp7g14970

Coenzyme metabolism > iron-sulfur cluster assembly machinery > plastid-to-cytosol iron-sulfur cluster transfer (1):
- Sp6g13940
